A KEGG organism pathway
Organism: Lysinibacillus irui (Prokaryotes > Bacteria > Bacilli > Lysinibacillus)
Projected from a reference pathway through KEGG orthologs, so not all of it need apply to this organism.
Only part of this genome's gene assignments is listed here.

Genes:
- pnp (OU989_04980): polyribonucleotide nucleotidyltransferase [K00962; EC 2.7.7.8]
- dnaB (OU989_22335): replicative DNA helicase [K02314; EC 5.6.2.3]
- dnaG (OU989_14880): DNA primase [K02316; EC 2.7.7.101]
- polA (OU989_16345): DNA polymerase I [K02335; EC 2.7.7.7]
- dnaE (OU989_16440): DNA polymerase III subunit alpha [K02337; EC 2.7.7.7]
- OU989_22685: DNA polymerase III subunit alpha [K02337; EC 2.7.7.7]
- dnaN (OU989_00010): DNA polymerase III subunit beta [K02338; EC 2.7.7.7]
- dnaN (OU989_10345): DNA polymerase III subunit beta [K02338; EC 2.7.7.7]
- dnaN (OU989_23315): DNA polymerase III subunit beta [K02338; EC 2.7.7.7]
- holA (OU989_15170): DNA polymerase III subunit delta [K02340; EC 2.7.7.7]
- holA (OU989_22630): DNA polymerase III subunit delta [K02340; EC 2.7.7.7]
- holB (OU989_00280): DNA polymerase III subunit delta' [K02341; EC 2.7.7.7]
- OU989_23470: hypothetical protein [K02341; EC 2.7.7.7]
- dnaX (OU989_00215): DNA polymerase III subunit gamma/tau [K02343; EC 2.7.7.7]
- dnaX (OU989_23460): DNA polymerase III subunit gamma/tau [K02343; EC 2.7.7.7]
- ssb (OU989_02715): single-stranded DNA-binding protein [K03111]
- ssb (OU989_22360): single-stranded DNA-binding protein [K03111]
- ssb (OU989_23310): single-stranded DNA-binding protein [K03111]
- OU989_02010: DNA topoisomerase III [K03169; EC 5.6.2.1]
- topB (OU989_09025): DNA topoisomerase III [K03169; EC 5.6.2.1]
- OU989_22510: DNA topoisomerase [K03169; EC 5.6.2.1]
- OU989_22545: DNA topoisomerase [K03169; EC 5.6.2.1]
- OU989_19235: SMC family ATPase [K03546]
- OU989_19240: exonuclease SbcCD subunit D [K03547]
- ruvA (OU989_15600): Holliday junction branch migration protein RuvA [K03550]
- ruvB (OU989_15595): Holliday junction branch migration DNA helicase RuvB [K03551; EC 5.6.2.4]
- recA (OU989_05130): recombinase RecA [K03553]
- recX (OU989_19110): recombination regulator RecX [K03565]
- OU989_15330: ATP-dependent RecD-like DNA helicase [K03581; EC 3.1.11.5]
- recO (OU989_14905): DNA repair protein RecO [K03584]
- recF (OU989_00020): DNA replication\/repair protein RecF [K03629]
- recN (OU989_13835): DNA repair protein RecN [K03631]
- OU989_06600: ATP-dependent DNA helicase [K03654; EC 5.6.2.4]
- recQ (OU989_10900): DNA helicase RecQ [K03654; EC 5.6.2.4]
- recG (OU989_04540): ATP-dependent DNA helicase RecG [K03655; EC 5.6.2.4]
- OU989_01885: AAA family ATPase [K03657; EC 5.6.2.4]
- pcrA (OU989_19480): DNA helicase PcrA [K03657; EC 5.6.2.4]
- OU989_21990: UvrD-helicase domain-containing protein [K03657; EC 5.6.2.4]
- recU (OU989_07335): Holliday junction resolvase RecU [K03700]
- OU989_04925: PolC-type DNA polymerase III [K03763; EC 2.7.7.7]
- priA (OU989_04425): primosomal protein N' [K04066; EC 5.6.2.4]
- recR (OU989_00225): recombination mediator RecR [K06187]
- recJ (OU989_15515): single-stranded-DNA-specific exonuclease RecJ [K07462; EC 3.1.-.-]
- dnaI (OU989_16315): primosomal protein DnaI [K11144]
- addA (OU989_03205): helicase-exonuclease AddAB subunit AddA [K16898; EC 5.6.2.4, 3.1.-.-]
- addB (OU989_03200): helicase-exonuclease AddAB subunit AddB [K16899; EC 5.6.2.4, 3.1.-.-]

The pathway described above: Homologous recombination - Lysinibacillus irui
KEGG pathway liu03440
Class: Genetic Information Processing > Replication and repair
